A KEGG organism pathway
Organism: Mustela lutreola (European mink) (Eukaryotes > Animals > Mammals > Carnivora)
Genes are placed on KEGG's reference pathway by orthology. The organism may not use every step.

Interactions and regulation (reference wiring, genes placed by orthology)
Key: -> activation, -| inhibition, => induced expression, =| repressed expression, --- binding, -+- dissociation, ..> indirect effect, -/- lost interaction, ... state change.
SLC8A2/SLC8A3/SLC8A1 is linked to Sodium cation and Calcium cation (relation type not given)
Calcium cation is linked to PLCD3/PLCD1/PLCD4 and MCU (relation type not given)
PLCD3/PLCD1/PLCD4 is linked to ITPR1/ITPR2/ITPR3 via D-myo-Inositol 1,4,5-trisphosphate
PLCD3/PLCD1/PLCD4 is linked to PRKCA/PRKCB/PRKCG via Diacylglycerol
ITPR1/ITPR2/ITPR3 is linked to Calcium cation (relation type not given)
PRKCA/PRKCB/PRKCG is linked to Calcium cation (relation type not given)
CHRM1 group (CHRM1, CHRM3, CHRM5, ADRB1, ADRB2, ADRB3, DRD1, HRH2, HTR4, HTR5A, HTR6, HTR7, ADORA2A, ADORA2B, DRD5, 131826933 [HTR5]) -> GNAL group (GNAL, 131807579 [GNAS], 131840487 [GNAS], 131840488 [GNAS])
GNAL group -> ADCY1 group (ADCY1, ADCY2, ADCY3, ADCY4, ADCY7, ADCY8, ADCY9)
ADCY1 group is linked to PRKACB/PRKACA via 3',5'-Cyclic AMP
PRKACB/PRKACA -| PLN (phosphorylation)
PLN -| ATP2A2/ATP2A3/ATP2A1
ATP2A2/ATP2A3/ATP2A1 is linked to Calcium cation (relation type not given)
ATP2B4 group (ATP2B4, ATP2B3, ATP2B2, ATP2B1) is linked to Calcium cation (relation type not given)
STIM1/STIM2 -> ORAI1/ORAI2/ORAI3
ORAI1/ORAI2/ORAI3 is linked to Calcium cation (relation type not given)
SLN group (SLN, MRLN, ARLN, ERLN) -| ATP2A2/ATP2A3/ATP2A1
The complex of VDAC1 group (VDAC1, VDAC2, VDAC3, 131836545 [VDAC1], 131832988 [VDAC3]) + PPIF + SLC25A4 group (SLC25A4, SLC25A5, SLC25A6, SLC25A31) is linked to Calcium cation (relation type not given)
TNNC1/TNNC2 is linked to Calcium cation (relation type not given)
CACNA1C group (CACNA1C, CACNA1D, CACNA1F, CACNA1S) is linked to Calcium cation (relation type not given)
CACNA1C group -> RYR1/RYR2/RYR3
RYR1/RYR2/RYR3 is linked to Calcium cation (relation type not given)
CACNA1A/CACNA1B/CACNA1E is linked to Calcium cation (relation type not given)
CACNA1G/CACNA1H/CACNA1I is linked to Calcium cation (relation type not given)
CHRNA7 group (CHRNA7, GRIN1, GRIN2A, GRIN2B, GRIN2C, GRIN2D, GRIN3A, GRIN3B, P2RX1, P2RX2, P2RX3, P2RX4, P2RX5, P2RX6, P2RX7) is linked to Calcium cation (relation type not given)
HRC --- TRDN
HRC --- ATP2A2/ATP2A3/ATP2A1
PHKG2 group (PHKG2, PHKG1, PHKB, PHKA2) --- CALM2 group (CALM2, CALML6, CALM3, CALML4, CALM1, 131838058 [CALM], 131839863 [CALM])
CALM2 group -> MYLK2 group (MYLK2, MYLK3, MYLK, MYLK4); PDE1A/PDE1C/PDE1B; ADCY1/ADCY3/ADCY8
CALM2 group is linked to Calcium cation (relation type not given)
CALM2 group --- NOS1/NOS2/NOS3
PPP3CB group (PPP3CB, PPP3CA, PPP3CC, PPP3R2) --- CALM2 group
PPP3CB group -> NFATC1 group (NFATC1, NFATC2, NFATC3, NFATC4, 131838931 [NFATC3]); TFEB (dephosphorylation)
CAMK1G group (CAMK1G, CAMK1, CAMK1D, CAMK2G, CAMK2D, CAMK2B, CAMK2A, CAMK4) --- CALM2 group
EGF group (EGF, TGFA, PDGFA, PDGFB, PDGFC, PDGFD, FGF1, FGF2, FGF9, FGF5, FGF20, FGF16, FGF4, FGF3, FGF22, FGF8, FGF10, FGF18, FGF17, FGF7, FGF6, FGF19, FGF21, FGF23, VEGFA, VEGFB, VEGFC, VEGFD, NGF, HGF, MST1, GDNF) -> EGFR group (EGFR, ERBB2, ERBB3, ERBB4, PDGFRA, PDGFRB, FGFR1, FGFR2, FGFR3, FGFR4, FLT1, FLT4, KDR, NTRK1, NTRK2, NTRK3, MET, MST1R, RET)
EGFR group -> PLCG1/PLCG2
PLCG1/PLCG2 is linked to ITPR1/ITPR2/ITPR3 via D-myo-Inositol 1,4,5-trisphosphate
PLCG1/PLCG2 is linked to PRKCA/PRKCB/PRKCG via Diacylglycerol
F2R group (F2R, BDKRB2, CHRM1, CHRM2, CHRM3, ADRA1A, ADRA1B, ADRA1D, HRH1, HTR2A, HTR2C, HTR2B, AGTR1, GRPR, CCKAR, CCKBR, CXCR4, EDNRA, EDNRB, NTSR1, TACR1, TACR2, TACR3, AVPR1A, AVPR1B, OXTR, LHCGR, PTGER1, PTGER3, PTGFR, TBXA2R, PTAFR, TRHR, LTB4R2, CYSLTR1, CYSLTR2, GRM1, GRM5, 131808006 [TRHR], 131813910 [CYSLTR2]) -> GNAQ group (GNAQ, GNA11, GNA14, GNA15)
GNAQ group -> PLCB1 group (PLCB1, PLCB4, PLCB3, PLCB2)
PLCB1 group is linked to ITPR1/ITPR2/ITPR3 via D-myo-Inositol 1,4,5-trisphosphate
PLCB1 group is linked to PRKCA/PRKCB/PRKCG via Diacylglycerol
PLCE1 is linked to ITPR1/ITPR2/ITPR3 via D-myo-Inositol 1,4,5-trisphosphate
PLCE1 is linked to PRKCA/PRKCB/PRKCG via Diacylglycerol
PLCE1 is linked to 3',5'-Cyclic AMP (relation type not given)
PLCZ1 is linked to ITPR1/ITPR2/ITPR3 via D-myo-Inositol 1,4,5-trisphosphate
PLCZ1 is linked to PRKCA/PRKCB/PRKCG via Diacylglycerol
CASQ1/CASQ2 --- the complex of TRDN + ASPH + RYR1/RYR2/RYR3
PTK2B is linked to Calcium cation (relation type not given)
CD38 is linked to RYR1/RYR2/RYR3 via Cyclic ADP-ribose
CD38 is linked to ATP and NADH (relation type not given)
CD38 is linked to TPCN1/TPCN2 via Nicotinic acid adenine dinucleotide phosphate
TPCN1/TPCN2 is linked to Calcium cation (relation type not given)
SPHK1/SPHK2 is linked to Sphingosine 1-phosphate (relation type not given)
1-Phosphatidyl-1D-myo-inositol 3,5-bisphosphate is linked to TPCN1/TPCN2 and MCOLN1/MCOLN2/MCOLN3 (relation type not given)
MCOLN1/MCOLN2/MCOLN3 is linked to Calcium cation (relation type not given)
ITPKB/ITPKC/ITPKA is linked to Calcium cation (relation type not given)

Genes
ADCY3 (131807291): adenylate cyclase type 3 isoform X1 [K08043; EC 4.6.1.1]
NFATC2 (131807426): nuclear factor of activated T-cells, cytoplasmic 2 isoform X1 [K17332]
131807579: neuroendocrine secretory protein 55 [K04632]
PLCG1 (131807620): 1-phosphatidylinositol 4,5-bisphosphate phosphodiesterase gamma-1 isoform X1 [K01116; EC 3.1.4.11]
NTSR1 (131807942): neurotensin receptor type 1 [K04211]
ADRA1D (131808003): alpha-1D adrenergic receptor [K04137]
131808006: thyrotropin-releasing hormone receptor-like [K04282]
MYLK2 (131808024): myosin light chain kinase 2, skeletal/cardiac muscle [K00907; EC 2.7.11.18]
TNNC2 (131808040): troponin C, skeletal muscle [K12042]
PLCB1 (131808069): 1-phosphatidylinositol 4,5-bisphosphate phosphodiesterase beta-1 isoform X1 [K05858; EC 3.1.4.11]
PLCB4 (131808080): 1-phosphatidylinositol 4,5-bisphosphate phosphodiesterase beta-4 isoform X1 [K05858; EC 3.1.4.11]
STIM1 (131808228): stromal interaction molecule 1 isoform X1 [K16059]
CALM2 (131808503): calmodulin-2 [K02183]
CCKBR (131808535): gastrin/cholecystokinin type B receptor isoform X1 [K04195]
LHCGR (131808606): lutropin-choriogonadotropic hormone receptor [K04248]
PRKACB (131808844): cAMP-dependent protein kinase catalytic subunit beta isoform X1 [K04345; EC 2.7.11.11]
MCOLN3 (131809111): mucolipin-3 isoform X1 [K04994]
MCOLN2 (131809112): mucolipin-2 [K04993]
PTGER3 (131809169): prostaglandin E2 receptor EP3 subtype isoform X1 [K04260]
PTAFR (131809347): platelet-activating factor receptor [K04279]
CASQ2 (131809611): calsequestrin-2 [K23445]
PTGFR (131809798): prostaglandin F2-alpha receptor [K04262]
HTR6 (131809910): LOW QUALITY PROTEIN: 5-hydroxytryptamine receptor 6 [K04162]
NGF (131810037): beta-nerve growth factor [K02582]
CALML6 (131810396): calmodulin-like protein 6 [K02183]
NFATC1 (131810821): nuclear factor of activated T-cells, cytoplasmic 1 isoform X1 [K04446]
GNAL (131810915): guanine nucleotide-binding protein G(olf) subunit alpha isoform X1 [K04633]
ORAI1 (131811031): calcium release-activated calcium channel protein 1 [K16056]
TPCN1 (131811195): two pore channel protein 1 isoform X1 [K16896]
P2RX6 (131811242): P2X purinoceptor 6 isoform X1 [K05221]
ADORA2A (131811475): adenosine receptor A2a [K04266]
ATP2A2 (131811510): sarcoplasmic/endoplasmic reticulum calcium ATPase 2 [K05853; EC 7.2.2.10]
P2RX2 (131811673): P2X purinoceptor 2 isoform X1 [K05216]
P2RX7 (131811887): P2X purinoceptor 7 [K05220]
P2RX4 (131811888): P2X purinoceptor 4 [K05218]
NOS1 (131811917): nitric oxide synthase 1 isoform X1 [K13240; EC 1.14.13.39]
NTRK2 (131812441): BDNF/NT-3 growth factors receptor isoform X1 [K04360; EC 2.7.10.1]
GNAQ (131812467): guanine nucleotide-binding protein G(q) subunit alpha [K04634]
GNA14 (131812472): guanine nucleotide-binding protein subunit alpha-14 isoform X1 [K04636]
GRIN1 (131812507): glutamate receptor ionotropic, NMDA 1 isoform X1 [K05208]
CACNA1B (131812571): voltage-dependent N-type calcium channel subunit alpha-1B isoform X1 [K04849]
GRIN3A (131812693): glutamate receptor ionotropic, NMDA 3A isoform X1 [K05213]
PPP3R2 (131812695): calcineurin subunit B type 2 [K06268]
P2RX3 (131812735): P2X purinoceptor 3 [K05217]
EDNRB (131813761): endothelin receptor type B [K04198]
FGF9 (131813822): fibroblast growth factor 9 [K04358]
131813910: LOW QUALITY PROTEIN: cysteinyl leukotriene receptor 2-like [K04323]
CYSLTR2 (131813921): cysteinyl leukotriene receptor 2 [K04323]
HTR2A (131813965): 5-hydroxytryptamine receptor 2A [K04157]
FLT1 (131814136): vascular endothelial growth factor receptor 1 isoform X1 [K05096; EC 2.7.10.1]
CHRM1 (131814284): muscarinic acetylcholine receptor M1 [K04129]
CACNA1E (131814383): voltage-dependent R-type calcium channel subunit alpha-1E isoform X1 [K04852]
VEGFB (131814601): vascular endothelial growth factor B isoform X1 [K16858]
PLCB3 (131814631): 1-phosphatidylinositol 4,5-bisphosphate phosphodiesterase beta-3 [K05858; EC 3.1.4.11]
NTRK1 (131814908): high affinity nerve growth factor receptor [K03176; EC 2.7.10.1]
CACNA1S (131814910): voltage-dependent L-type calcium channel subunit alpha-1S isoform X1 [K04857]
AVPR1B (131814976): vasopressin V1b receptor [K04227]
CASQ1 (131815009): calsequestrin-1 [K23468]
ITPKB (131815195): inositol-trisphosphate 3-kinase B isoform X1 [K00911; EC 2.7.1.127]
ATP2B4 (131815259): plasma membrane calcium-transporting ATPase 4 isoform X1 [K05850; EC 7.2.2.10]
CAMK1G (131815310): calcium/calmodulin-dependent protein kinase type 1G isoform X1 [K08794; EC 2.7.11.17]
P2RX5 (131815714): P2X purinoceptor 5 isoform X1 [K05219]
ERBB2 (131815770): receptor tyrosine-protein kinase erbB-2 [K05083; EC 2.7.10.1]
ERLN (131815882): small integral membrane protein 6 [K26468]
PRKCA (131815964): protein kinase C alpha type [K02677; EC 2.7.11.13]
PLCD3 (131815973): 1-phosphatidylinositol 4,5-bisphosphate phosphodiesterase delta-3 isoform X1 [K05857; EC 3.1.4.11]
CACNA1G (131816125): voltage-dependent T-type calcium channel subunit alpha-1G isoform X1 [K04854]
NOS2 (131816344): nitric oxide synthase, inducible isoform X1 [K13241; EC 1.14.13.39]
GRIN2C (131816519): glutamate receptor ionotropic, NMDA 2C isoform X1 [K05211]
ADORA2B (131816857): adenosine receptor A2b [K04267]
TPCN2 (131816932): two pore channel protein 2 isoform X1 [K14077]
ATP2A3 (131816947): sarcoplasmic/endoplasmic reticulum calcium ATPase 3 isoform X1 [K05853; EC 7.2.2.10]
P2RX1 (131816948): P2X purinoceptor 1 [K05215]
SPHK1 (131816984): sphingosine kinase 1 isoform X1 [K04718; EC 2.7.1.91]
SPHK2 (131817451): sphingosine kinase 2 isoform X1 [K04718; EC 2.7.1.91]
MYLK3 (131817477): myosin light chain kinase 3 isoform X1 [K00907; EC 2.7.11.18]
CALM3 (131817928): calmodulin-3 [K02183]
GRIN2D (131817984): glutamate receptor ionotropic, NMDA 2D [K05212]
PHKB (131818013): phosphorylase b kinase regulatory subunit beta [K07190]
RYR1 (131818258): ryanodine receptor 1 isoform X1 [K04961]
SLC8A2 (131818324): sodium/calcium exchanger 2 [K05849]
FGF21 (131818352): fibroblast growth factor 21 [K22429]
HRC (131818368): sarcoplasmic reticulum histidine-rich calcium-binding protein [K23450]
NFATC3 (131818512): nuclear factor of activated T-cells, cytoplasmic 3 isoform X1 [K17333]
ITPKC (131818590): inositol-trisphosphate 3-kinase C [K00911; EC 2.7.1.127]
ADCY7 (131818734): adenylate cyclase type 7 isoform X1 [K08047; EC 4.6.1.1]
PLCG2 (131818792): 1-phosphatidylinositol 4,5-bisphosphate phosphodiesterase gamma-2 [K05859; EC 3.1.4.11]
PRKCG (131818861): protein kinase C gamma type [K19663; EC 2.7.11.13]
ATP2A1 (131819241): sarcoplasmic/endoplasmic reticulum calcium ATPase 1 [K05853; EC 7.2.2.10]
ORAI2 (131819349): protein orai-2 isoform X1 [K16057]
PHKG2 (131819361): phosphorylase b kinase gamma catalytic chain, liver/testis isoform isoform X1 [K00871; EC 2.7.11.19]
ORAI3 (131819365): protein orai-3 [K16058]
DRD5 (131819381): D(1B) dopamine receptor [K05840]
CACNA1H (131819432): voltage-dependent T-type calcium channel subunit alpha-1H isoform X1 [K04855]
PDGFA (131819467): platelet-derived growth factor subunit A isoform X1 [K04359]
PRKCB (131819600): protein kinase C beta type isoform X1 [K19662; EC 2.7.11.13]
PHKG1 (131819626): phosphorylase b kinase gamma catalytic chain, skeletal muscle/heart isoform [K00871; EC 2.7.11.19]
GRIN2A (131819881): glutamate receptor ionotropic, NMDA 2A isoform X1 [K05209]
ADCY9 (131819927): adenylate cyclase type 9 [K08049; EC 4.6.1.1]
FGF5 (131819956): fibroblast growth factor 5 [K04358]
SLN (131820192): sarcolipin [K22642]
SLC25A4 (131820320): ADP/ATP translocase 1 [K05863]
VEGFC (131820340): vascular endothelial growth factor C [K05449]
VDAC3 (131820455): voltage-dependent anion-selective channel protein 3 isoform X1 [K15041]
ADRB3 (131820474): beta-3 adrenergic receptor [K04143]
FGF20 (131820615): fibroblast growth factor 20 [K04358]
FGFR1 (131820646): fibroblast growth factor receptor 1 isoform X1 [K04362; EC 2.7.10.1]
ATP2B3 (131820828): plasma membrane calcium-transporting ATPase 3 isoform X1 [K05850; EC 7.2.2.10]
HTR2C (131821035): 5-hydroxytryptamine receptor 2C [K04157]
PHKA2 (131821114): phosphorylase b kinase regulatory subunit alpha, liver isoform isoform X1 [K07190]
SLC25A5 (131821117): ADP/ATP translocase 2 [K05863]
CACNA1F (131821118): voltage-dependent L-type calcium channel subunit alpha-1F isoform X1 [K04853]
SLC25A6 (131821316): ADP/ATP translocase 3 [K05863]
FGF16 (131821509): fibroblast growth factor 16 [K04358]
VEGFD (131821520): vascular endothelial growth factor D [K05449]
CYSLTR1 (131821524): cysteinyl leukotriene receptor 1 [K04322]
GRPR (131821560): gastrin-releasing peptide receptor [K04169]
FGF19 (131822739): fibroblast growth factor 19 [K22603]
FGF4 (131822740): fibroblast growth factor 4 [K04358]
FGF3 (131822741): fibroblast growth factor 3 [K04358]
FGF22 (131823154): fibroblast growth factor 22 isoform X1 [K04358]
GRIN3B (131823175): glutamate receptor ionotropic, NMDA 3B [K05214]
GNA11 (131823276): guanine nucleotide-binding protein subunit alpha-11 [K04635]
GNA15 (131823279): guanine nucleotide-binding protein subunit alpha-15 [K04637]
TBXA2R (131823293): thromboxane A2 receptor [K04264]
MCOLN1 (131823450): mucolipin-1 isoform X1 [K04992]
CACNA1A (131823608): voltage-dependent P/Q-type calcium channel subunit alpha-1A isoform X1 [K04344]
PRKACA (131823635): cAMP-dependent protein kinase catalytic subunit alpha isoform X1 [K04345; EC 2.7.11.11]
PTGER1 (131823646): prostaglandin E2 receptor EP1 subtype [K04258]
MST1 (131823936): hepatocyte growth factor-like protein isoform X1 [K23441]
MST1R (131823947): macrophage-stimulating protein receptor isoform X1 [K05100; EC 2.7.10.1]
KDR (131824009): vascular endothelial growth factor receptor 2 isoform X1 [K05098; EC 2.7.10.1]
TNNC1 (131824011): troponin C, slow skeletal and cardiac muscles [K05865]
PDGFRA (131824031): platelet-derived growth factor receptor alpha [K04363; EC 2.7.10.1]
CACNA1D (131824037): voltage-dependent L-type calcium channel subunit alpha-1D isoform X1 [K04851]
ITPR1 (131824160): inositol 1,4,5-trisphosphate receptor type 1 isoform X1 [K04958]
OXTR (131824180): oxytocin receptor [K04229]
CAMK1 (131824196): calcium/calmodulin-dependent protein kinase type 1 [K08794; EC 2.7.11.17]
ATP2B2 (131824222): plasma membrane calcium-transporting ATPase 2 isoform X1 [K05850; EC 7.2.2.10]
HRH1 (131824225): histamine H1 receptor isoform X1 [K04149]
PLCD1 (131824372): 1-phosphatidylinositol 4,5-bisphosphate phosphodiesterase delta-1 isoform X1 [K05857; EC 3.1.4.11]
MYLK (131824634): myosin light chain kinase, smooth muscle isoform X1 [K00907; EC 2.7.11.18]
AGTR1 (131825026): type-1 angiotensin II receptor [K04166]
STIM2 (131825106): stromal interaction molecule 2 isoform X1 [K18196]
CCKAR (131825148): cholecystokinin receptor type A [K04194]
CD38 (131825764): ADP-ribosyl cyclase/cyclic ADP-ribose hydrolase 1 isoform X1 [K01242; EC 3.2.2.6, 2.4.99.20]
ADCY8 (131826395): adenylate cyclase type 8 isoform X1 [K08048; EC 4.6.1.1]
ASPH (131826785): aspartyl/asparaginyl beta-hydroxylase isoform X1 [K00476; EC 1.14.11.16]
131826933: 5-hydroxytryptamine receptor 5B [K04161]
CXCR4 (131826966): C-X-C chemokine receptor type 4 [K04189]
PDE1A (131827015): dual specificity calcium/calmodulin-dependent 3',5'-cyclic nucleotide phosphodiesterase 1A isoform X1 [K13755; EC 3.1.4.17]
FGFR3 (131827098): fibroblast growth factor receptor 3 isoform X1 [K05094; EC 2.7.10.1]
HTR2B (131827347): 5-hydroxytryptamine receptor 2B isoform X1 [K04157]
PLCD4 (131827452): 1-phosphatidylinositol 4,5-bisphosphate phosphodiesterase delta-4 [K05857; EC 3.1.4.11]
ERBB4 (131827495): receptor tyrosine-protein kinase erbB-4 [K05085; EC 2.7.10.1]
TRHR (131828017): thyrotropin-releasing hormone receptor [K04282]
SLC25A31 (131828020): ADP/ATP translocase 4 [K05863]
FGF2 (131828225): LOW QUALITY PROTEIN: fibroblast growth factor 2 [K18497]
PLCE1 (131828627): 1-phosphatidylinositol 4,5-bisphosphate phosphodiesterase epsilon-1 isoform X1 [K05860; EC 3.1.4.11]
ARLN (131828664): uncharacterized protein C4orf3 homolog [K26467]
HTR7 (131828667): 5-hydroxytryptamine receptor 7 isoform X1 [K04163]
RET (131828679): proto-oncogene tyrosine-protein kinase receptor Ret [K05126; EC 2.7.10.1]
PPIF (131828775): peptidyl-prolyl cis-trans isomerase F, mitochondrial isoform X1 [K09565; EC 5.2.1.8]
VDAC2 (131828797): LOW QUALITY PROTEIN: voltage-dependent anion-selective channel protein 2 [K15040]
CAMK2G (131828816): calcium/calmodulin-dependent protein kinase type II subunit gamma isoform X1 [K04515; EC 2.7.11.17]
PPP3CB (131828824): serine/threonine-protein phosphatase 2B catalytic subunit beta isoform isoform X1 [K04348; EC 3.1.3.16]
MCU (131828840): calcium uniporter protein, mitochondrial isoform X1 [K20858]
CAMK2D (131828862): calcium/calmodulin-dependent protein kinase type II subunit delta isoform X1 [K04515; EC 2.7.11.17]
TACR2 (131828883): substance-K receptor isoform X1 [K04223]
MRLN (131828943): myoregulin isoform X1 [K22643]
RYR2 (131829015): ryanodine receptor 2 isoform X1 [K04962]
CHRM3 (131829017): muscarinic acetylcholine receptor M3 [K04131]
EGFR (131829150): epidermal growth factor receptor isoform X1 [K04361; EC 2.7.10.1]
ADCY1 (131829179): adenylate cyclase type 1 isoform X1 [K08041; EC 4.6.1.1]
CAMK2B (131829200): calcium/calmodulin-dependent protein kinase type II subunit beta isoform X1 [K04515; EC 2.7.11.17]
HGF (131829310): hepatocyte growth factor isoform X1 [K05460]
EGF (131829316): pro-epidermal growth factor [K04357]
PDE1C (131829591): dual specificity calcium/calmodulin-dependent 3',5'-cyclic nucleotide phosphodiesterase 1C isoform X1 [K13755; EC 3.1.4.17]
MET (131829655): hepatocyte growth factor receptor isoform X1 [K05099; EC 2.7.10.1]
TACR3 (131829715): neuromedin-K receptor [K04224]
CHRM2 (131829812): muscarinic acetylcholine receptor M2 isoform X1 [K04130]
PPP3CA (131829901): protein phosphatase 3 catalytic subunit alpha isoform X1 [K04348; EC 3.1.3.16]
NOS3 (131829935): LOW QUALITY PROTEIN: nitric oxide synthase 3 [K13242; EC 1.14.13.39]
HTR5A (131829979): 5-hydroxytryptamine receptor 5A [K04161]
FGF8 (131830281): fibroblast growth factor 8 [K04358]
FGFR2 (131830605): fibroblast growth factor receptor 2 isoform X1 [K05093; EC 2.7.10.1]
ADRB1 (131830672): beta-1 adrenergic receptor [K04141]
ADCY2 (131831568): adenylate cyclase type 2 isoform X1 [K08042; EC 4.6.1.1]
GDNF (131831673): glial cell line-derived neurotrophic factor isoform X1 [K05452]
PDGFC (131831691): platelet-derived growth factor C isoform X1 [K05450]
FGF10 (131831722): fibroblast growth factor 10 [K04358]
HTR4 (131831742): 5-hydroxytryptamine receptor 4 isoform X1 [K04160]
ADRB2 (131831743): beta-2 adrenergic receptor [K04142]
PDGFRB (131831763): platelet-derived growth factor receptor beta isoform X1 [K05089; EC 2.7.10.1]
CAMK2A (131831765): calcium/calmodulin-dependent protein kinase type II subunit alpha isoform X1 [K04515; EC 2.7.11.17]
ADRA1B (131831852): alpha-1B adrenergic receptor [K04136]
FGF18 (131831909): fibroblast growth factor 18 [K04358]
DRD1 (131831933): D(1A) dopamine receptor [K04144]
HRH2 (131831936): histamine H2 receptor isoform X1 [K04150]
FGFR4 (131831964): fibroblast growth factor receptor 4 isoform X1 [K05095; EC 2.7.10.1]
VDAC1 (131832037): voltage-dependent anion-selective channel protein 1 [K05862]
FGF1 (131832196): fibroblast growth factor 1 isoform X1 [K18496]
F2R (131832374): proteinase-activated receptor 1 [K03914]
CAMK4 (131832524): calcium/calmodulin-dependent protein kinase type IV isoform X1 [K05869; EC 2.7.11.17]
EDNRA (131832630): endothelin-1 receptor [K04197]
FLT4 (131832669): vascular endothelial growth factor receptor 3 isoform X1 [K05097; EC 2.7.10.1]
131832988: voltage-dependent anion-selective channel protein 3-like [K15041]
ADRA1A (131833152): alpha-1A adrenergic receptor isoform X1 [K04135]
PTK2B (131833269): protein-tyrosine kinase 2-beta isoform X1 [K05871; EC 2.7.10.2]
GRM1 (131833708): metabotropic glutamate receptor 1 isoform X1 [K04603]
TRDN (131833842): triadin isoform X1 [K23449]
PLN (131833864): cardiac phospholamban [K05852]
TFEB (131833958): transcription factor EB [K15590]
PPP3CC (131834170): serine/threonine-protein phosphatase 2B catalytic subunit gamma isoform isoform X1 [K04348; EC 3.1.3.16]
ITPR3 (131834230): inositol 1,4,5-trisphosphate receptor type 3 isoform X1 [K04960]
FGF17 (131834291): fibroblast growth factor 17 [K04358]
MYLK4 (131834448): myosin light chain kinase family member 4 isoform X1 [K00907; EC 2.7.11.18]
VEGFA (131834629): vascular endothelial growth factor A, long form [K05448]
PDGFD (131834784): platelet-derived growth factor D isoform X1 [K05450]
NTRK3 (131835632): NT-3 growth factor receptor isoform X1 [K05101; EC 2.7.10.1]
CHRNA7 (131835715): neuronal acetylcholine receptor subunit alpha-7 [K04809]
CALML4 (131835976): calmodulin-like protein 4 isoform X1 [K02183]
CHRM5 (131836062): muscarinic acetylcholine receptor M5 [K04133]
PLCB2 (131836105): 1-phosphatidylinositol 4,5-bisphosphate phosphodiesterase beta-2 isoform X1 [K05858; EC 3.1.4.11]
ITPKA (131836144): inositol-trisphosphate 3-kinase A [K00911; EC 2.7.1.127]
FGF7 (131836265): fibroblast growth factor 7 isoform X1 [K04358]
ADCY4 (131836404): adenylate cyclase type 4 isoform X1 [K08044; EC 4.6.1.1]
LTB4R2 (131836409): leukotriene B4 receptor 2 [K04297]
NFATC4 (131836414): nuclear factor of activated T-cells, cytoplasmic 4 isoform X1 [K17334]
131836545: voltage-dependent anion-selective channel protein 1-like [K05862]
SLC8A3 (131836744): sodium/calcium exchanger 3 isoform X1 [K05849]
CALM1 (131836771): calmodulin-1 isoform X1 [K02183]
BDKRB2 (131836961): B2 bradykinin receptor isoform X1 [K03916]
RYR3 (131837162): ryanodine receptor 3 [K04963]
PLCZ1 (131837967): 1-phosphatidylinositol 4,5-bisphosphate phosphodiesterase zeta-1 isoform X1 [K05861; EC 3.1.4.11]
131838058: calmodulin-like protein 3 [K02183]
CAMK1D (131838282): calcium/calmodulin-dependent protein kinase type 1D isoform X1 [K08794; EC 2.7.11.17]
CACNA1C (131838359): voltage-dependent L-type calcium channel subunit alpha-1C isoform X1 [K04850]
FGF23 (131838416): fibroblast growth factor 23 [K22428]
AVPR1A (131838500): vasopressin V1a receptor [K04226]
ERBB3 (131838613): receptor tyrosine-protein kinase erbB-3 [K05084; EC 2.7.10.1]
PDE1B (131838653): dual specificity calcium/calmodulin-dependent 3',5'-cyclic nucleotide phosphodiesterase 1B isoform X1 [K13755; EC 3.1.4.17]
131838931: LOW QUALITY PROTEIN: nuclear factor of activated T-cells, cytoplasmic 3-like [K17333]
ITPR2 (131838936): inositol 1,4,5-trisphosphate receptor type 2 [K04959]
GRIN2B (131839014): glutamate receptor ionotropic, NMDA 2B [K05210]
ATP2B1 (131839245): plasma membrane calcium-transporting ATPase 1 isoform X1 [K05850; EC 7.2.2.10]
GRM5 (131839461): metabotropic glutamate receptor 5 isoform X1 [K04604]
PDGFB (131839489): platelet-derived growth factor subunit B isoform X1 [K17386]
CACNA1I (131839502): voltage-dependent T-type calcium channel subunit alpha-1I [K04856]
131839863: calmodulin-like [K02183]
FGF6 (131839915): fibroblast growth factor 6 [K04358]
TGFA (131840269): protransforming growth factor alpha [K08774]
TACR1 (131840349): substance-P receptor isoform X1 [K04222]
131840487: LOW QUALITY PROTEIN: guanine nucleotide-binding protein G(s) subunit alpha isoforms XLas-like [K04632]
131840488: guanine nucleotide-binding protein G(s) subunit alpha isoform X1 [K04632]
SLC8A1 (131840489): sodium/calcium exchanger 1 isoform X1 [K05849]

Compounds on the reference map, across all species
ATP; NADH; Calcium cation; Diacylglycerol; 3',5'-Cyclic AMP; D-myo-Inositol 1,4,5-trisphosphate; Sodium cation; Sphingosine 1-phosphate; 1-Phosphatidyl-1D-myo-inositol 3,5-bisphosphate; Cyclic ADP-ribose; Nicotinic acid adenine dinucleotide phosphate

The pathway described above: Calcium signaling pathway - Mustela lutreola (European mink)
KEGG pathway mlk04020
Class: Environmental Information Processing > Signal transduction

Ca2+ that enters the cell from the outside is a principal source of signal Ca2+. Entry of Ca2+ is driven by the presence of a large electrochemical gradient across the plasma membrane. Cells use this external source of signal Ca2+ by activating various entry channels with widely different properties. The voltage-operated channels (VOCs) are found in excitable cells and generate the rapid Ca2+ fluxes that control fast cellular processes. There are many other Ca2+-entry channels, such as the receptor-operated channels (ROCs), for example the NMDA (N-methyl-D-aspartate) receptors (NMDARs) that respond to glutamate. There also are second-messenger-operated channels (SMOCs) and store-operated channels (SOCs). The other principal source of Ca2+ for signalling is the internal stores that are located primarily in the endoplasmic/sarcoplasmic reticulum (ER/SR), in which inositol-1,4,5-trisphosphate receptors (IP3Rs) or ryanodine receptors (RYRs) regulate the release of Ca2+. The principal activator of these channels is Ca2+ itself and this process of Ca2+-induced Ca2+ release is central to the mechanism of Ca2+ signalling. Various second messengers or modulators also control the release of Ca2+. IP3, which is generated by pathways using different isoforms of phospholipase C (PLCbeta, delta, epsilon, gamma and zeta), regulates the IP3Rs. Cyclic ADP-ribose (cADPR) releases Ca2+ via RYRs. Nicotinic acid adenine dinucleotide phosphate (NAADP) may activate a distinct Ca2+ release mechanism on separate acidic Ca2+ stores. Ca2+ release via the NAADP-sensitive mechanism may also feedback onto either RYRs or IP3Rs. cADPR and NAADP are generated by CD38. This enzyme might be sensitive to the cellular metabolism, as ATP and NADH inhibit it. The influx of Ca2+ from the environment or release from internal stores causes a very rapid and dramatic increase in cytoplasmic calcium concentration, which has been widely exploited for signal transduction. Some proteins, such as troponin C (TnC) involved in muscle contraction, directly bind to and sense Ca2+. However, in other cases Ca2+ is sensed through intermediate calcium sensors such as calmodulin (CALM).

Related pathways
MAPK signaling pathway; Phosphatidylinositol signaling system; Apoptosis; Long-term potentiation; Long-term depression
